Organism: Arabidopsis halleri

Inferred computationally, by protein orthology, from the curated rice pathway; names of forms and residue numbers follow that pathway's proteins.

Steps (the source gives no order; links and order are inferred where one step's product is used by another):

(1) Expression of bZIP23 (ABA-dependent)
Outputs: Homologues of OsAREB8
Compartment: nucleoplasm
Where:
  Homologues of OsAREB8 = any of g15261, g00541, g22499
Next: step 2

(2) Expression of TOC1 (ABA-dependent)
Outputs: g10811
Compartment: nucleoplasm
Activators (+): Homologues of OsAREB8

(3) Expression of Ehd2 (ABA-dependent)
Outputs: g09077
Compartment: nucleoplasm

(4) Expression of PhyB (ABA-dependent)
Outputs: Homologues of PfrB
Compartment: nucleoplasm
Negative regulators: ABA
Where:
  Homologues of PfrB = any of g22663, g23115
  ABA = (+)-abscisate

Participating genes (7): g00541, g09077, g10811, g15261, g22499, g22663, g23115

These steps make up the pathway: Drought escape (DE) via ABA-dependent pathway
Plant Reactome R-AHA-9928995

Part of: Mild drought